Peptidoglycan biosynthesis in Halobacillus mangrovi

Class: Cell wall biogenesis. Proteins placed by automatic annotation (unreviewed entries).

Member: D-alanine--D-alanine ligase (EC 6.3.2.4). Genes: ddl (HM131_10415, A0A1W5ZV85)
  2 D-alanine + ATP = D-alanyl-D-alanine + ADP + phosphate + H(+) [RHEA:11224]
Member: UDP-N-acetylmuramate dehydrogenase (EC 1.3.1.98). Genes: murB (HM131_07135, A0A1W5ZTJ5)
  UDP-N-acetyl-alpha-D-muramate + NADP(+) = UDP-N-acetyl-3-O-(1-carboxyvinyl)-alpha-D-glucosamine + NADPH + H(+) [RHEA:12248]
Member: glutamate racemase (EC 5.1.1.3). Genes: murI (HM131_08460, A0A1W5ZU86)
  L-glutamate = D-glutamate [RHEA:12813]
Member: UDP-N-acetylmuramoyl-L-alanine--D-glutamate ligase (EC 6.3.2.9). Genes: murD (HM131_12270, A0A1W5ZWB3)
  UDP-N-acetyl-alpha-D-muramoyl-L-alanine + D-glutamate + ATP = UDP-N-acetyl-alpha-D-muramoyl-L-alanyl-D-glutamate + ADP + phosphate + H(+) [RHEA:16429]
Member: UDP-N-acetylglucosamine 1-carboxyvinyltransferase (EC 2.5.1.7). Genes: murA (HM131_04030, A0A1W5ZRZ2), murA (HM131_04205, A0A1W5ZS04)
  phosphoenolpyruvate + UDP-N-acetyl-alpha-D-glucosamine = UDP-N-acetyl-3-O-(1-carboxyvinyl)-alpha-D-glucosamine + phosphate [RHEA:18681]
Member: UDP-N-acetylmuramate--L-alanine ligase (EC 6.3.2.8). Genes: murC (HM131_07915, A0A1W5ZU30)
  UDP-N-acetyl-alpha-D-muramate + L-alanine + ATP = UDP-N-acetyl-alpha-D-muramoyl-L-alanine + ADP + phosphate + H(+) [RHEA:23372]
Member: UDP-N-acetylmuramoyl-L-alanyl-D-glutamate--2,6-diaminopimelate ligase (EC 6.3.2.13). Genes: murE (HM131_12285, A0A1W5ZWB4)
  UDP-N-acetyl-alpha-D-muramoyl-L-alanyl-D-glutamate + meso-2,6-diaminopimelate + ATP = UDP-N-acetyl-alpha-D-muramoyl-L-alanyl-gamma-D-glutamyl-meso-2,6-diaminopimelate + ADP + phosphate + H(+) [RHEA:23676]
Member: UDP-N-acetylmuramoyl-tripeptide--D-alanyl-D-alanine ligase (EC 6.3.2.10). Genes: murF (HM131_12280, A0A1W5ZW83)
  D-alanyl-D-alanine + UDP-N-acetyl-alpha-D-muramoyl-L-alanyl-gamma-D-glutamyl-meso-2,6-diaminopimelate + ATP = UDP-N-acetyl-alpha-D-muramoyl-L-alanyl-gamma-D-glutamyl-meso-2,6-diaminopimeloyl-D-alanyl-D-alanine + ADP + phosphate + H(+) [RHEA:28374]
Member: phospho-N-acetylmuramoyl-pentapeptide-transferase (EC 2.7.8.13). Genes: mraY (HM131_12275, A0A1W5ZWE4)
  UDP-N-acetyl-alpha-D-muramoyl-L-alanyl-gamma-D-glutamyl-meso-2,6-diaminopimeloyl-D-alanyl-D-alanine + di-trans,octa-cis-undecaprenyl phosphate = di-trans,octa-cis-undecaprenyl diphospho-N-acetyl-alpha-D-muramoyl-L-alanyl-D-glutamyl-meso-2,6-diaminopimeloyl-D-alanyl-D-alanine + UMP [RHEA:28386]
Member: undecaprenyldiphospho-muramoylpentapeptide beta-N-acetylglucosaminyltransferase (EC 2.4.1.227). Genes: murG (HM131_15610, A0A1W5ZY45)
  di-trans,octa-cis-undecaprenyl diphospho-N-acetyl-alpha-D-muramoyl-L-alanyl-D-glutamyl-meso-2,6-diaminopimeloyl-D-alanyl-D-alanine + UDP-N-acetyl-alpha-D-glucosamine = di-trans,octa-cis-undecaprenyl diphospho-[N-acetyl-alpha-D-glucosaminyl-(1->4)]-N-acetyl-alpha-D-muramoyl-L-alanyl-D-glutamyl-meso-2,6-diaminopimeloyl-D-alanyl-D-alanine + UDP + H(+) [RHEA:31227]
Other members. Genes: HM131_09455 (A0A1W5ZUX5), HM131_09870 (A0A1W5ZUX9), HM131_10205 (A0A1W5ZV47), HM131_12290 (A0A1W5ZW91), HM131_12295 (A0A1W5ZWA9), HM131_14180 (A0A1W5ZX69), HM131_13900 (A0A1W5ZX73), HM131_14120 (A0A1W5ZXB2), murE (HM131_18120, A0A1W5ZZF8), murE (HM131_20340, A0A1W6A0K1), HM131_01135 (A0A1W6A0M1)
